A KEGG organism pathway
Organism: Candidatus Nitrososphaera gargensis (Prokaryotes > Archaea > Nitrososphaerota > Nitrososphaera)
The steps and any description are KEGG's general ones. This genome's genes are matched to them by orthology.

Genes
srp54 (Ngar_c26940): signal recognition 54 kDa protein [K03106; EC 3.6.5.4]
ftsY (Ngar_c24360): signal recognition particle receptor FtsY [K03110]
secY (Ngar_c02020): preprotein translocase subunit SecY [K10956]
srp19 (Ngar_c15270): signal recognition particle 19 kDa protein [K03105]
arsA (Ngar_c30520): putative arsenite-activated ATPase ArsA [K01551; EC 7.3.2.7, 7.3.-.-]
tatA1 (Ngar_c10950): TatA subunit of twin-arginine targeting system [K03116]
tatA2 (Ngar_c27460): TatA subunit of twin-arginine targeting system [K03116]
tatC (Ngar_c27470): TatC subunit of twin-arginine targeting system [K03118]
Ngar_c34600: putative signal peptidase [K13280; EC 3.4.21.89]

The pathway described above: Protein export - Candidatus Nitrososphaera gargensis
KEGG pathway nga03060
Class: Genetic Information Processing > Folding, sorting and degradation
